Clusters of the STRING functional association network
Organism: Pseudomonas poae RE*1-1-14

Mostly uncharacterized, incl. Disaccharide transport, and Ribonucleotide reductase-like: AGE25288.1, AGE25731.1, AGE25732.1, AGE26486.1, AGE26487.1, AGE26537.1, AGE26538.1, AGE26539.1, AGE26540.1, AGE26541.1, AGE26600.1, AGE26602.1, AGE26603.1, AGE27188.1, AGE28388.1, AGE28390.1, AGE28391.1
Mostly uncharacterized, incl. Disaccharide transport, and Domain of unknown function (DUF4432): AGE25288.1, AGE26486.1, AGE26487.1, AGE26537.1, AGE26538.1, AGE26539.1, AGE26540.1, AGE26541.1, AGE26600.1, AGE26602.1, AGE26603.1, AGE27188.1
Mixed, incl. Disaccharide transport, and Serine aminopeptidase, S33: AGE25288.1, AGE26486.1, AGE26487.1, AGE26600.1, AGE26602.1, AGE26603.1, AGE27188.1
Mixed, incl. Domain of unknown function (DUF4432): AGE26537.1, AGE26538.1, AGE26539.1, AGE26540.1, AGE26541.1
Mixed, incl. Ribonucleotide reductase-like, and Polyketide cyclase / dehydrase and lipid transport: AGE25731.1, AGE25732.1, AGE28388.1, AGE28390.1, AGE28391.1
Mixed, incl. PPIC-type PPIASE domain, and Ribosomal protein S1-like RNA-binding domain: AGE26123.1, AGE26761.1, AGE26763.1, AGE26764.1, AGE26765.1, AGE28450.1, AGE28451.1
Mixed, incl. Cellular response to osmotic stress, and Amyloid fibril formation: AGE24249.1, AGE24250.1, AGE24251.1, AGE24252.1, AGE24254.1, AGE25397.1, AGE25398.1, AGE25399.1, AGE25400.1, AGE25401.1, AGE25402.1, AGE25404.1, AGE25405.1, AGE25406.1, AGE25407.1, AGE25418.1, AGE25419.1, AGE26014.1, AGE26016.1, AGE26017.1, AGE26018.1, AGE26019.1, AGE26020.1, AGE26021.1, AGE26134.1, AGE26768.1, AGE26770.1, AGE26787.1, AGE26822.1, AGE27282.1, AGE27283.1, AGE27473.1, AGE27854.1, AGE28281.1, AGE28282.1, AGE28283.1, AGE28284.1, AGE28285.1, AGE28286.1, AGE28287.1, thrB, AGE28355.1
Mixed, incl. Cellular response to osmotic stress, and Amyloid fibril formation: AGE24249.1, AGE24250.1, AGE24251.1, AGE24252.1, AGE24254.1, AGE25397.1, AGE25398.1, AGE25399.1, AGE25400.1, AGE25401.1, AGE25402.1, AGE25404.1, AGE25405.1, AGE25406.1, AGE25407.1, AGE25418.1, AGE25419.1, AGE26014.1, AGE26016.1, AGE26017.1, AGE26018.1, AGE26019.1, AGE26020.1, AGE26021.1, AGE26134.1, AGE26768.1, AGE26770.1, AGE26787.1, AGE26822.1, AGE27282.1, AGE27283.1, AGE27473.1, thrB, AGE28355.1
Mixed, incl. Amyloid fibril formation, and CBS domain: AGE25418.1, AGE25419.1, AGE26014.1, AGE26016.1, AGE26017.1, AGE26018.1, AGE26019.1, AGE26020.1, AGE26021.1, AGE26134.1, AGE26768.1, AGE26770.1, AGE26787.1, AGE26822.1, AGE27282.1, AGE27283.1, thrB, AGE28355.1
Mixed, incl. Amyloid fibril formation, and CBS domain: AGE26014.1, AGE26016.1, AGE26017.1, AGE26018.1, AGE26019.1, AGE26020.1, AGE26021.1, AGE26134.1, AGE27282.1, AGE27283.1, thrB, AGE28355.1
Amyloid fibril formation, and Proteolysis: AGE26016.1, AGE26017.1, AGE26018.1, AGE26019.1, AGE26020.1, AGE26021.1
Mixed, incl. Carboxypeptidase, and Lipoic acid metabolism: dacB, dacB-2, AGE27556.1, lipA, lipB, AGE27559.1, AGE27560.1, rlpA-2, mltB, rlmH, rsfS, AGE27569.1, AGE27570.1
Mixed, incl. DedA family, and Rare lipoprotein A: rlpA-2, mltB, rlmH, rsfS, AGE27569.1, AGE27570.1
Mixed, incl. Hyperosmotic response, and NYN domain: AGE24249.1, AGE24250.1, AGE24251.1, AGE24252.1, AGE24254.1, AGE25397.1, AGE25398.1, AGE25399.1, AGE25400.1, AGE25401.1, AGE25402.1, AGE25404.1, AGE25405.1, AGE25406.1, AGE25407.1, AGE27473.1
Hyperosmotic response: AGE24249.1, AGE24250.1, AGE24251.1, AGE24252.1, AGE25404.1, AGE25405.1, AGE25406.1, AGE25407.1
Mixed, incl. 3,4-dihydroxybenzoate catabolic process, and Cell wall: AGE25397.1, AGE25398.1, AGE25399.1, AGE25400.1, AGE25401.1, AGE25402.1
AAA domain, and DNA integration: AGE28281.1, AGE28282.1, AGE28283.1, AGE28284.1, AGE28285.1
Mixed, incl. Toxin-antitoxin complex, and DNA modification: AGE24129.1, AGE24130.1, AGE24352.1, AGE24353.1, AGE24494.1, AGE24498.1, AGE24499.1, AGE24789.1, AGE24790.1, AGE24839.1, AGE24840.1, AGE24841.1, AGE24842.1, AGE24843.1, AGE24845.1, AGE24846.1, AGE24847.1, AGE24848.1, AGE24849.1, AGE24974.1, AGE24975.1, AGE24976.1, AGE25370.1, AGE25487.1, AGE25489.1, AGE25490.1, AGE25491.1, mntH, AGE25493.1, AGE25494.1, AGE25756.1, AGE25757.1, AGE25758.1, AGE25760.1, AGE25761.1, AGE25982.1, AGE26334.1, AGE26335.1, AGE26783.1, AGE26784.1, AGE26785.1, AGE26794.1, AGE26795.1, AGE26882.1, AGE26883.1, AGE27118.1, AGE27119.1, AGE27507.1, AGE27508.1, AGE28188.1, AGE28189.1, AGE28273.1, AGE28274.1, AGE28275.1, AGE28297.1, AGE28674.1
Mixed, incl. Toxin-antitoxin complex, and DNA modification: AGE24129.1, AGE24130.1, AGE24352.1, AGE24353.1, AGE24494.1, AGE24498.1, AGE24499.1, AGE24839.1, AGE24840.1, AGE24841.1, AGE24842.1, AGE24843.1, AGE24845.1, AGE24846.1, AGE24847.1, AGE24848.1, AGE24849.1, AGE24974.1, AGE24975.1, AGE24976.1, AGE25370.1, AGE25487.1, AGE25489.1, AGE25490.1, AGE25491.1, mntH, AGE25493.1, AGE25494.1, AGE26334.1, AGE26335.1, AGE26783.1, AGE26784.1, AGE26785.1, AGE26794.1, AGE26795.1, AGE26882.1, AGE26883.1, AGE27118.1, AGE27119.1, AGE27507.1, AGE27508.1, AGE28188.1, AGE28189.1, AGE28273.1, AGE28274.1, AGE28275.1, AGE28674.1
Mixed, incl. Toxin-antitoxin complex, and Double-strand break repair: AGE24129.1, AGE24130.1, AGE24352.1, AGE24353.1, AGE24494.1, AGE24498.1, AGE24499.1, AGE24974.1, AGE24975.1, AGE24976.1, AGE25370.1, AGE25487.1, AGE25489.1, AGE25490.1, AGE25491.1, mntH, AGE25493.1, AGE25494.1, AGE26334.1, AGE26335.1, AGE26783.1, AGE26784.1, AGE26785.1, AGE26794.1, AGE26795.1, AGE26882.1, AGE26883.1, AGE27118.1, AGE27119.1, AGE28188.1, AGE28189.1, AGE28273.1, AGE28274.1, AGE28275.1, AGE28674.1
Mixed, incl. Toxin-antitoxin complex, and DNA modification: AGE24129.1, AGE24130.1, AGE24352.1, AGE24353.1, AGE24494.1, AGE24974.1, AGE24975.1, AGE24976.1, AGE25487.1, AGE25489.1, AGE25490.1, AGE25491.1, mntH, AGE25493.1, AGE25494.1, AGE26334.1, AGE26335.1, AGE26794.1, AGE26795.1, AGE26882.1, AGE26883.1, AGE27118.1, AGE27119.1, AGE28188.1, AGE28189.1, AGE28273.1, AGE28274.1, AGE28275.1, AGE28674.1
Mixed, incl. Toxin-antitoxin complex, and DNA modification: AGE24129.1, AGE24130.1, AGE24352.1, AGE24353.1, AGE24494.1, AGE24974.1, AGE24975.1, AGE24976.1, AGE25493.1, AGE25494.1, AGE26334.1, AGE26335.1, AGE26794.1, AGE26795.1, AGE26882.1, AGE26883.1, AGE27118.1, AGE27119.1, AGE28188.1, AGE28189.1, AGE28273.1, AGE28274.1, AGE28275.1, AGE28674.1
Mixed, incl. Toxin-antitoxin complex, and PIN domain: AGE24129.1, AGE24130.1, AGE24974.1, AGE24975.1, AGE24976.1, AGE25493.1, AGE25494.1, AGE26334.1, AGE26335.1, AGE26794.1, AGE26795.1, AGE26882.1, AGE26883.1, AGE27118.1, AGE27119.1, AGE28273.1, AGE28274.1, AGE28275.1, AGE28674.1
Mixed, incl. Toxin-antitoxin complex, and PIN domain: AGE24974.1, AGE24975.1, AGE24976.1, AGE25493.1, AGE25494.1, AGE26334.1, AGE26335.1, AGE26794.1, AGE26795.1, AGE26882.1, AGE26883.1, AGE28674.1
Toxin-antitoxin complex, and PIN domain: AGE26334.1, AGE26335.1, AGE26794.1, AGE26795.1, AGE26882.1, AGE26883.1, AGE28674.1
DNA restriction-modification system, and UvrD-like helicase C-terminal domain: AGE24129.1, AGE24130.1, AGE28273.1, AGE28274.1, AGE28275.1
HipA-like C-terminal domain, and Helix-turn-helix XRE-family like proteins: AGE24352.1, AGE24353.1, AGE24494.1, AGE28188.1, AGE28189.1
Mixed, incl. Natural resistance-associated macrophage protein, and Cro/C1-type helix-turn-helix domain: AGE25487.1, AGE25489.1, AGE25490.1, AGE25491.1, mntH
Mixed, incl. AAA ATPase domain, and HNH nucleases: AGE24498.1, AGE24499.1, AGE25370.1, AGE26783.1, AGE26784.1, AGE26785.1
Mixed, incl. Toxin-antitoxin complex, and 6-O-methylguanine DNA methyltransferase, ribonuclease-like domain: AGE24839.1, AGE24840.1, AGE24841.1, AGE24842.1, AGE24843.1, AGE24845.1, AGE24846.1, AGE24847.1, AGE24848.1, AGE24849.1
Toxin-antitoxin complex, and 6-O-methylguanine DNA methyltransferase, ribonuclease-like domain: AGE24839.1, AGE24840.1, AGE24841.1, AGE24842.1, AGE24843.1
Mixed, incl. Pseudouridine synthase, RsuA/RluB/E/F, and Chemotaxis methyl-accepting receptor HlyB-like, 4HB MCP domain: AGE24845.1, AGE24846.1, AGE24847.1, AGE24848.1, AGE24849.1
Mixed, incl. Oxoglutarate/iron-dependent dioxygenase, and 6-O-methylguanine DNA methyltransferase, ribonuclease-like domain: AGE25756.1, AGE25757.1, AGE25758.1, AGE25760.1, AGE25761.1
Mixed, incl. Transposase activity, and IS66 C-terminal element: AGE24165.1, AGE24452.1, AGE24453.1, AGE24470.1, AGE24471.1, AGE24472.1, AGE25738.1, AGE25739.1, AGE25740.1, AGE25741.1, AGE25742.1, AGE25743.1, AGE25826.1, AGE25827.1, AGE25832.1, AGE25833.1, AGE26101.1, AGE26208.1, AGE26707.1, AGE27176.1, AGE27177.1, AGE27514.1, AGE27515.1, AGE27516.1, AGE27517.1, AGE28341.1, AGE28419.1, AGE28420.1, AGE28422.1, AGE28423.1, AGE28425.1, AGE28426.1, AGE28427.1, AGE28428.1, AGE28533.1, AGE28534.1, AGE28535.1, AGE28536.1, AGE28537.1, AGE28538.1
Mixed, incl. Transposase activity, and IS66 C-terminal element: AGE24165.1, AGE24452.1, AGE24453.1, AGE24470.1, AGE24471.1, AGE24472.1, AGE25738.1, AGE25739.1, AGE25740.1, AGE25741.1, AGE25742.1, AGE25743.1, AGE25826.1, AGE25827.1, AGE25832.1, AGE25833.1, AGE26101.1, AGE26208.1, AGE26707.1, AGE28341.1, AGE28419.1, AGE28420.1, AGE28422.1, AGE28423.1, AGE28425.1, AGE28426.1, AGE28427.1, AGE28428.1, AGE28533.1, AGE28534.1, AGE28535.1, AGE28536.1, AGE28537.1, AGE28538.1
Mixed, incl. Transposase activity, and HTH-like domain: AGE25832.1, AGE25833.1, AGE26101.1, AGE26208.1, AGE26707.1, AGE28341.1, AGE28419.1, AGE28420.1, AGE28422.1, AGE28423.1, AGE28425.1, AGE28426.1, AGE28427.1, AGE28428.1, AGE28533.1, AGE28534.1, AGE28535.1, AGE28536.1, AGE28537.1, AGE28538.1
Mixed, incl. HTH-like domain, and Homeodomain-like domain: AGE25832.1, AGE25833.1, AGE26208.1, AGE28422.1, AGE28423.1, AGE28425.1, AGE28426.1
Mixed, incl. Transposase, and Transposase activity: AGE28533.1, AGE28534.1, AGE28535.1, AGE28536.1, AGE28537.1, AGE28538.1
IS66 C-terminal element, and IS66 Orf2 like protein: AGE24165.1, AGE24452.1, AGE24453.1, AGE24470.1, AGE24471.1, AGE24472.1, AGE25738.1, AGE25739.1, AGE25826.1, AGE25827.1
Transposase C of IS166 homeodomain, and IS66 Orf2 like protein: AGE24470.1, AGE24471.1, AGE24472.1, AGE25738.1, AGE25739.1
